Pathway: Flagellar assembly - Virgibacillus salarius
KEGG pathway vss02040
Organism: Virgibacillus salarius (Prokaryotes > Bacteria > Bacilli > Virgibacillus)
The steps and any description are KEGG's general ones. This genome's genes are matched to them by orthology.
Only part of this genome's gene assignments is listed here.
Class: Cellular Processes > Cell motility

## Genes
- flgB (PD280_18100): flagellar basal-body rod protein FlgB [K02387]
- flgC (PD280_18095): flagellar basal-body rod protein FlgC [K02388]
- flgD (PD280_18050): flagellar basal-body rod modification protein FlgD [K02389]
- flgG (PD280_18040): flagellar hook protein FlgE [K02390]
- flgK (PD280_12180): flagellar hook-associated protein 1 [K02396]
- flgL (PD280_12185): flagellar hook-associated protein 3 FlgL [K02397]
- flgM (PD280_12170): negative regulator of flagellin synthesis FlgM [K02398]
- flhB (PD280_17990): flagellar biosynthesis protein FlhB [K02401]
- hag (PD280_11920): flagellin [K02406]
- fliE (PD280_18090): flagellar hook-basal body complex protein FliE [K02408]
- fliF (PD280_18085): flagellar M-ring protein FliF [K02409]
- fliG (PD280_18080): flagellar motor switch protein FliG [K02410]
- fliH (PD280_18075): flagellar assembly protein FliH [K02411]
- fliI (PD280_18070): flagellum-specific ATP synthase [K02412; EC 7.4.2.8]
- fliJ (PD280_18065): flagellar protein FliJ [K02413]
- fliL (PD280_18030): flagellar protein FliL [K02415]
- fliP (PD280_18005): flagellar biosynthesis protein FliP [K02419]
- fliQ (PD280_18000): flagellar biosynthesis protein FliQ [K02420]
- fliR (PD280_17995): flagellar biosynthesis protein FliR [K02421]
- fliS (PD280_12215): flagellar secretion chaperone FliS [K02422]
- PD280_12220: flagellar protein FliT [K02423]
- motA (PD280_11980): chemotaxis protein MotA [K02556]
- motP (PD280_13710): chemotaxis protein MotA [K02556]
- motB (PD280_11985): chemotaxis protein MotB [K02557]
- motS (PD280_13715): chemotaxis protein MotB [K02557]
- rpoD (PD280_15195): RNA polymerase primary sigma factor [K03086]
- rpoN (PD280_12560): RNA polymerase sigma-54 factor [K03092]
